A KEGG organism pathway
Organism: Sutcliffiella cohnii (Prokaryotes > Bacteria > Bacilli > Sutcliffiella)
Derived from the reference map by orthology, which does not show that the pathway is active here.
Only part of this genome's gene assignments is listed here.

[Reactions]
* 1-Hydroxymethylnaphthalene => 1-Naphthaldehyde. 1-Hydroxymethylnaphthalene + NAD+ <=> 1-Naphthaldehyde + NADH + H+ (R06917, EC 1.1.1.1). Catalysed by alcohol dehydrogenase, propanol-preferring: BC6307_01815, BC6307_10705.
* (2-Naphthyl)methanol => 2-Naphthaldehyde. (2-Naphthyl)methanol + NAD+ <=> 2-Naphthaldehyde + NADH + H+ (R06927, EC 1.1.1.1). Catalysed by alcohol dehydrogenase, propanol-preferring: BC6307_01815, BC6307_10705.

This pathway is Naphthalene degradation - Sutcliffiella cohnii.
KEGG pathway bcoh00626
Class: Metabolism > Xenobiotics biodegradation and metabolism
